A KEGG organism pathway
Organism: Symbiopectobacterium purcellii (Prokaryotes > Bacteria > Enterobacteria > Symbiopectobacterium)
Projected from a reference pathway through KEGG orthologs, so not all of it need apply to this organism.

[Reaction sequence 1]
(1) D-Fructose 6-phosphate => D-Glucosamine 6-phosphate. L-Glutamine + D-Fructose 6-phosphate <=> L-Glutamate + D-Glucosamine 6-phosphate (R00768, EC 2.6.1.16). Catalysed by glutamine---fructose-6-phosphate transaminase (isomerizing): glmS (K6K13_22765).
(2) D-Glucosamine 6-phosphate <=> alpha-D-Glucosamine 1-phosphate. alpha-D-Glucosamine 1-phosphate <=> D-Glucosamine 6-phosphate (R02060, EC 5.4.2.10). Catalysed by phosphoglucosamine mutase: glmM (K6K13_03275).
(3) alpha-D-Glucosamine 1-phosphate => N-Acetyl-alpha-D-glucosamine 1-phosphate. Acetyl-CoA + alpha-D-Glucosamine 1-phosphate <=> CoA + N-Acetyl-alpha-D-glucosamine 1-phosphate (R05332, EC 2.3.1.157). Catalysed by bifunctional UDP-N-acetylglucosamine pyrophosphorylase / glucosamine-1-phosphate N-acetyltransferase: glmU (K6K13_22760).
(4) N-Acetyl-alpha-D-glucosamine 1-phosphate => UDP-N-acetyl-alpha-D-glucosamine. UTP + N-Acetyl-alpha-D-glucosamine 1-phosphate <=> Diphosphate + UDP-N-acetyl-alpha-D-glucosamine (R00416, EC 2.7.7.23). Catalysed by bifunctional UDP-N-acetylglucosamine pyrophosphorylase / glucosamine-1-phosphate N-acetyltransferase: glmU.
(5) UDP-N-acetyl-alpha-D-glucosamine => UDP-N-acetyl-3-(1-carboxyvinyl)-D-glucosamine. Phosphoenolpyruvate + UDP-N-acetyl-alpha-D-glucosamine <=> UDP-N-acetyl-3-(1-carboxyvinyl)-D-glucosamine + Orthophosphate (R00660, EC 2.5.1.7). Catalysed by UDP-N-acetylglucosamine 1-carboxyvinyltransferase: murA (K6K13_01330).
(6) UDP-N-acetyl-3-(1-carboxyvinyl)-D-glucosamine => UDP-N-acetylmuramate. UDP-N-acetylmuramate + NAD+ <=> UDP-N-acetyl-3-(1-carboxyvinyl)-D-glucosamine + NADH + H+ (R03191, EC 1.3.1.98). Catalysed by UDP-N-acetylmuramate dehydrogenase: murB (K6K13_22605). Alternatively: UDP-N-acetylmuramate + NADP+ <=> UDP-N-acetyl-3-(1-carboxyvinyl)-D-glucosamine + NADPH + H+ (R03192, EC 1.3.1.98). Catalysed by UDP-N-acetylmuramate dehydrogenase: murB.

[Reaction sequence 2]
(1) alpha-D-Galactose => alpha-D-Galactose 1-phosphate. ATP + alpha-D-Galactose <=> ADP + alpha-D-Galactose 1-phosphate (R01092, EC 2.7.1.6). Catalysed by galactokinase: galK (K6K13_14910).
(2) alpha-D-Galactose 1-phosphate <=> UDP-alpha-D-galactose. UDP-glucose + alpha-D-Galactose 1-phosphate <=> D-Glucose 1-phosphate + UDP-alpha-D-galactose (R00955, EC 2.7.7.12). Catalysed by UDPglucose--hexose-1-phosphate uridylyltransferase: galT (K6K13_14915).

[Reaction sequence 3]
(1) UDP-glucose => UDP-glucuronate. UDP-glucose + H2O + 2 NAD+ <=> UDP-glucuronate + 2 NADH + 2 H+ (R00286, EC 1.1.1.22). Catalysed by UDPglucose 6-dehydrogenase: K6K13_05245, K6K13_06800.
(2) UDP-glucuronate <=> UDP-D-galacturonate (R01385, EC 5.1.3.6). Catalysed by UDP-glucuronate 4-epimerase: K6K13_06795.

[Reaction sequence 4 (genes listed for only part of it)]
(1) alpha-D-Glucose => alpha-D-Glucose 6-phosphate. Reaction R01786 or R02189. No gene is listed for this step.
(2) alpha-D-Glucose 6-phosphate <=> D-Glucose 1-phosphate. D-Glucose 1-phosphate <=> alpha-D-Glucose 6-phosphate (R00959, EC 5.4.2.2). Catalysed by phosphoglucomutase: pgm (K6K13_06335).
(3) D-Glucose 1-phosphate <=> UDP-glucose. UTP + D-Glucose 1-phosphate <=> Diphosphate + UDP-glucose (R00289, EC 2.7.7.9). Catalysed by UTP--glucose-1-phosphate uridylyltransferase: K6K13_06820, galU (K6K13_10360).

[Further reactions]
- 1,6-Anhydro-N-acetyl-beta-muramate => N-Acetylmuramic acid 6-phosphate. ATP + 1,6-Anhydro-N-acetyl-beta-muramate + H2O <=> ADP + N-Acetylmuramic acid 6-phosphate (R12755, EC 2.7.1.170). Catalysed by anhydro-N-acetylmuramic acid kinase: anmK (K6K13_09010).
- N-Acetyl-D-glucosamine => N-Acetyl-D-glucosamine 6-phosphate. ATP + N-Acetyl-D-glucosamine <=> ADP + N-Acetyl-D-glucosamine 6-phosphate (R01201, EC 2.7.1.59). Catalysed by N-acetylglucosamine kinase: nagK (K6K13_12660).
- D-Fructose 6-phosphate <=> D-Mannose 6-phosphate. D-Mannose 6-phosphate <=> D-Fructose 6-phosphate (R00772, EC 5.3.1.8). Catalysed by mannose-6-phosphate isomerase: manA (K6K13_10050).
- UDP-glucose <=> UDP-alpha-D-galactose (R00291, EC 5.1.3.2). Catalysed by UDP-glucose 4-epimerase: galE (K6K13_06785).
- D-Glucosamine 6-phosphate => D-Fructose 6-phosphate. D-Glucosamine 6-phosphate + H2O <=> D-Fructose 6-phosphate + Ammonia (R00765, EC 3.5.99.6). Catalysed by glucosamine-6-phosphate deaminase: nagB (K6K13_06290).
- UDP-N-acetyl-alpha-D-glucosamine <=> UDP-N-acetyl-D-mannosamine (R00420, EC 5.1.3.14). Catalysed by UDP-N-acetylglucosamine 2-epimerase (non-hydrolysing): wecB (K6K13_22250).
- N-Acetyl-D-glucosamine 6-phosphate => D-Glucosamine 6-phosphate. N-Acetyl-D-glucosamine 6-phosphate + H2O <=> D-Glucosamine 6-phosphate + Acetate (R02059, EC 3.5.1.25). Catalysed by N-acetylglucosamine-6-phosphate deacetylase: nagA (K6K13_06285).
- N-Acetyl-D-glucosamine => N-Acetyl-D-glucosamine 6-phosphate. Protein N(pi)-phospho-L-histidine + N-Acetyl-D-glucosamine <=> Protein histidine + N-Acetyl-D-glucosamine 6-phosphate (R05199, EC 2.7.1.193). Catalysed by sugar PTS system EIIA component: crr (K6K13_04340); N-acetylglucosamine PTS system EIICBA or EIICB component: nagE (K6K13_06295).
- Chitobiose => N-Acetyl-D-glucosamine. Chitobiose + H2O <=> 2 N-Acetyl-D-glucosamine (R00022, EC 3.2.1.52). Catalysed by beta-N-acetylhexosaminidase: K6K13_09875.
- N-Acetylmuramic acid 6-phosphate <=> N-Acetyl-D-glucosamine 6-phosphate. (R)-Lactate + N-Acetyl-D-glucosamine 6-phosphate <=> N-Acetylmuramic acid 6-phosphate + H2O (R08555, EC 4.2.1.126). Catalysed by N-acetylmuramic acid 6-phosphate etherase: murQ (K6K13_15450).
- N-Acetylmuramate => N-Acetylmuramic acid 6-phosphate. N-Acetylmuramate + Protein N(pi)-phospho-L-histidine <=> N-Acetylmuramic acid 6-phosphate + Protein histidine (R08559, EC 2.7.1.192). Catalysed by sugar PTS system EIIA component: crr; N-acetylmuramic acid PTS system EIICB component: murP (K6K13_19470).
- alpha-D-Glucose 6-phosphate <=> beta-D-Fructose 6-phosphate (R02740, EC 5.3.1.9). Catalysed by glucose-6-phosphate isomerase: pgi (K6K13_04940).
- alpha-D-Glucose 6-phosphate <=> D-Fructose 6-phosphate (R13199, EC 5.3.1.9). Catalysed by glucose-6-phosphate isomerase: pgi.
- D-Glucose 1-phosphate => dTDP-glucose. dTTP + D-Glucose 1-phosphate <=> Diphosphate + dTDP-glucose (R02328, EC 2.7.7.24). Catalysed by glucose-1-phosphate thymidylyltransferase: rfbA (K6K13_06815).
- D-Mannose => D-Mannose 6-phosphate. Protein N(pi)-phospho-L-histidine + D-Mannose <=> Protein histidine + D-Mannose 6-phosphate (R02630, EC 2.7.1.191). Catalysed by mannose PTS system EIIAB component: manX (K6K13_10660); mannose PTS system EIIC component: K6K13_10665; mannose PTS system EIID component: K6K13_10670.
- D-Fructose => D-Fructose 6-phosphate. ATP + D-Fructose <=> ADP + D-Fructose 6-phosphate (R00760, EC 2.7.1.4). Catalysed by fructokinase: mak (K6K13_18585).
- D-Glucose => alpha-D-Glucose 6-phosphate. Protein N(pi)-phospho-L-histidine + D-Glucose <=> Protein histidine + alpha-D-Glucose 6-phosphate (R02738, EC 2.7.1.199). Catalysed by sugar PTS system EIIA component: crr; glucose PTS system EIICB or EIICBA component: ptsG (K6K13_12745); maltose/glucose PTS system EIICB component: K6K13_15255.

[Compounds on the reference map, across all species]
UDP-glucose; D-Glucose; UDP-N-acetyl-alpha-D-glucosamine; UDP-alpha-D-galactose; D-Fructose 6-phosphate; D-Fructose; GDP-mannose; D-Glucose 1-phosphate; N-Acetyl-D-glucosamine; D-Mannose; UDP-glucuronate; D-Xylose; UDP-D-xylose; D-Glucuronate; UDP-N-acetyl-D-galactosamine; D-Arabinose; L-Arabinose; alpha-D-Glucose; D-Mannose 6-phosphate; GDP-L-fucose; D-Glucosamine; D-Galacturonate; D-Glucosamine 6-phosphate; N-Acetyl-D-glucosamine 6-phosphate; GDP-glucose; alpha-D-Galactose 1-phosphate; Chitin; ADP-glucose; CDP-glucose; UDP-D-galacturonate; D-Mannose 1-phosphate; N-Acetyl-D-mannosamine; alpha-D-Glucose 6-phosphate; Pectin; Chitosan; dTDP-glucose; UDP-L-arabinose; GDP-D-mannuronate; alpha-D-Galactose; L-Fucose; UDP-N-acetylmuramate; N-Acetyl-D-galactosamine; UDP-N-acetyl-D-mannosamine; UDP-apiose; Chitobiose; D-Galactosamine; GDP-L-galactose; 1,4-beta-D-Xylan; Arabinan; N-Acetylmuramate; L-Fucose 1-phosphate; UDP-alpha-D-galactofuranose; alpha-D-Xylose 1-phosphate; beta-L-Arabinose 1-phosphate; 1-Phospho-alpha-D-galacturonate; N-Acetyl-D-mannosamine 6-phosphate; N-Acetyl-alpha-D-glucosamine 1-phosphate; UDP-N-acetyl-3-(1-carboxyvinyl)-D-glucosamine; D-Glucuronate 1-phosphate; D-Glucosaminide; alpha-D-Glucosamine 1-phosphate; N-Acetyl-D-galactosamine 6-phosphate; D-Galactosamine 6-phosphate; UDP-6-sulfoquinovose; GDP-L-gulose; alpha-D-Arabinopyranose 1-phosphate; N-Acetylmuramic acid 6-phosphate; GDP-D-arabinopyranose; N-Acetyl-alpha-D-galactosamine 1-phosphate; UDP-L-arabinofuranose; 1,6-Anhydro-N-acetyl-beta-muramate; N-Acetylmuramic acid alpha-1-phosphate; alpha-D-Galactosamine 1-phosphate

The pathway described above: Amino sugar and nucleotide sugar metabolism - Symbiopectobacterium purcellii
KEGG pathway sym00520
Class: Metabolism > Glycan biosynthesis and metabolism

[Modules complete in this genome]
- UDP-Gal biosynthesis, Gal => UDP-Gal (M00554)
- UDP-GlcNAc biosynthesis, prokaryotes, Fru-6P => UDP-GlcNAc (M00909)
- UDP-MurNAc biosynthesis, Fru-6P => UDP-MurNAc (M00995)
- UDP-GlcA/GalA biosynthesis, UDP-Glc => UDP-GlcA => UDP-GalA (M00999)

[Related pathways]
- Glycolysis / Gluconeogenesis; Pentose and glucuronate interconversions; Fructose and mannose metabolism; Galactose metabolism; Ascorbate and aldarate metabolism; Starch and sucrose metabolism; Streptomycin biosynthesis; Polyketide sugar unit biosynthesis; Acarbose and validamycin biosynthesis; Lipopolysaccharide biosynthesis; Biosynthesis of various nucleotide sugars; Peptidoglycan biosynthesis
